Organism: Hordeum vulgare
Source: MapMan bin assignment (PLAZA 5.0)

Genes assigned to this bin (2):
- Horvu_MOREX_5H01G710800
- Horvu_MOREX_3H01G675500

MapMan bin: RNA processing > organelle machinery > RNA modification > C-to-U RNA editing > PPR-type RNA editing factor activities > RNA editing factor (OTP72)
Identifier: 16.11.3.3.4.26
Parent bin: RNA processing > organelle machinery > RNA modification > C-to-U RNA editing > PPR-type RNA editing factor activities
